MapMan bin: Protein modification > targeting peptide maturation > mitochondrion > MPP mitochondrial signal peptidase heterodimer
Species: Beta vulgaris subsp. vulgaris
Database: MapMan bin assignment (MapMan store resource 534)
Identifier: 18.11.2.2
Parent bin: Protein modification > targeting peptide maturation > mitochondrion
Child terms with annotated genes: Protein modification > targeting peptide maturation > mitochondrion > MPP mitochondrial signal peptidase heterodimer > subunit alpha (1); Protein modification > targeting peptide maturation > mitochondrion > MPP mitochondrial signal peptidase heterodimer > subunit beta (2)

Protein modification > targeting peptide maturation > mitochondrion > MPP mitochondrial signal peptidase heterodimer > subunit alpha (1):
bv8_197860_wehf

Protein modification > targeting peptide maturation > mitochondrion > MPP mitochondrial signal peptidase heterodimer > subunit beta (2):
bv2_047660_oetn, bv6_136830_deem
